LPS lipid A biosynthesis in Ferrovum myxofaciens

Class: Bacterial outer membrane biogenesis. Proteins placed by automatic annotation (unreviewed entries).

Member: UDP-N-acetylglucosamine diphosphorylase (EC 2.7.7.23); glucosamine-1-phosphate N-acetyltransferase (EC 2.3.1.157). Genes: glmU (FEMY_07460, A0A149VZV4)
  N-acetyl-alpha-D-glucosamine 1-phosphate + UTP + H(+) = UDP-N-acetyl-alpha-D-glucosamine + diphosphate [RHEA:13509]
  alpha-D-glucosamine 1-phosphate + acetyl-CoA = N-acetyl-alpha-D-glucosamine 1-phosphate + CoA + H(+) [RHEA:13725]
Member: UDP-3-O-(3-hydroxymyristoyl)glucosamine N-acyltransferase (EC 2.3.1.191). Genes: lpxD (FEMY_09710, A0A149VZC8)
  a UDP-3-O-[(3R)-3-hydroxyacyl]-alpha-D-glucosamine + a (3R)-hydroxyacyl-[ACP] = a UDP-2-N,3-O-bis[(3R)-3-hydroxyacyl]-alpha-D-glucosamine + holo-[ACP] + H(+) [RHEA:53836]
Member: lipid-A-disaccharide synthase (EC 2.4.1.182). Genes: lpxB (FEMY_09680, A0A149VZA7)
  a lipid X + a UDP-2-N,3-O-bis[(3R)-3-hydroxyacyl]-alpha-D-glucosamine = a lipid A disaccharide + UDP + H(+) [RHEA:67828]
